Clusters of the STRING functional association network
Organism: Cronobacter sakazakii
Each line gives the genes, then the name.

AKE94428.1, AKE94429.1, AKE94430.1, AKE97225.1, AKE97226.1, pqqA, pqqB, pqqC, pqqD, pqqE, AKE97232.1 -> Mixed, incl. PQQ biosynthesis, and Dipeptidase activity
pqqB, pqqC, pqqD, pqqE, AKE97232.1 -> PQQ biosynthesis
AKE93741.1, AKE93802.1, AKE93803.1, AKE93804.1, AKE93805.1, AKE93806.1, AKE93815.1, AKE93816.1, AKE93817.1, AKE93818.1, AKE93819.1, AKE93820.1, AKE93821.1, AKE93822.1, AKE93823.1, AKE93824.1, AKE93825.1, tssE, AKE93827.1, AKE93828.1, AKE93829.1, AKE93830.1, AKE93831.1, AKE93832.1, AKE93833.1, AKE93834.1, AKE93835.1, AKE93836.1, tssC, tssB, tssA, tagF, icmF, AKE93842.1, tssK, AKE93844.1, AKE93845.1, AKE94034.1, AKE95490.1, AKE95491.1, AKE95492.1, AKE96264.1, AKE96265.1, AKE96266.1, AKE96267.1, CSK29544_03320, AKE96269.1, AKE96270.1, AKE96271.1, AKE96275.1, AKE96276.1, AKE96277.1, AKE96278.1, AKE96279.1, AKE96280.1, tssB-2, AKE96628.1, AKE96629.1, AKE96630.1, AKE97192.1 -> Mixed, incl. Secretion, and Type VI secretion system effector, Hcp
AKE93806.1, AKE93815.1, AKE93816.1, AKE93817.1, AKE93818.1, AKE93819.1, AKE93820.1, AKE93821.1, AKE93822.1, AKE93823.1, AKE93824.1, AKE93825.1, tssE, AKE93827.1, AKE93828.1, AKE93829.1, AKE93830.1, AKE93831.1, AKE93832.1, AKE93833.1, AKE93834.1, AKE93835.1, AKE93836.1, tssC, tssB, tssA, tagF, icmF, AKE93842.1, tssK, AKE93844.1, AKE93845.1, AKE94034.1, AKE95490.1, AKE95491.1, AKE95492.1, AKE96264.1, AKE96265.1, AKE96266.1, AKE96267.1, AKE96270.1, AKE96275.1, AKE96276.1, AKE96277.1, AKE96278.1, AKE96279.1, AKE96280.1, tssB-2, AKE96628.1, AKE96629.1, AKE96630.1 -> Mixed, incl. Secretion, and Type VI secretion system effector, Hcp
AKE93806.1, AKE93815.1, AKE93816.1, AKE93817.1, AKE93818.1, AKE93819.1, AKE93820.1, AKE93821.1, AKE93822.1, AKE93824.1, AKE93825.1, tssE, AKE93827.1, AKE93829.1, AKE93830.1, AKE93833.1, tssC, tssB, tssA, tagF, icmF, AKE93842.1, tssK, AKE93844.1, AKE94034.1, AKE96264.1, AKE96265.1, AKE96266.1, AKE96267.1, AKE96270.1, AKE96275.1, AKE96276.1, AKE96277.1, AKE96278.1, AKE96279.1, AKE96280.1, tssB-2, AKE96628.1, AKE96629.1, AKE96630.1 -> Secretion, and Type VI secretion system effector, Hcp
AKE93806.1, AKE93821.1, AKE93822.1, AKE93824.1, AKE93825.1, tssE, AKE93827.1, AKE93829.1, AKE93830.1, AKE93833.1, tssC, tssB, tssA, tagF, icmF, AKE93842.1, tssK, AKE93844.1, AKE94034.1, AKE96264.1, AKE96265.1, AKE96266.1, AKE96267.1, AKE96270.1, AKE96275.1, AKE96276.1, AKE96277.1, AKE96278.1, AKE96279.1, AKE96280.1, tssB-2, AKE96628.1, AKE96629.1, AKE96630.1 -> Secretion, and Type VI secretion system effector, Hcp
AKE93806.1, AKE93821.1, AKE93822.1, AKE93824.1, AKE93825.1, tssE, AKE93827.1, AKE93829.1, AKE93830.1, AKE93833.1, tssC, tssB, tssA, tagF, icmF, AKE93842.1, tssK, AKE93844.1 -> Secretion, and Hcp1-like superfamily
AKE93824.1, AKE93825.1, tssE, AKE93827.1, AKE93833.1, tssC, tssB, tssA, tagF, icmF, AKE93842.1, tssK, AKE93844.1 -> Secretion, and Hcp1-like superfamily
tssC, tssB, tssA, AKE93842.1, tssK -> Mixed, incl. EvpB/VC_A0108, tail sheath N-terminal domain, and Type VI secretion system sheath protein TssB1
AKE94034.1, AKE96264.1, AKE96265.1, AKE96266.1, AKE96267.1, AKE96275.1, AKE96276.1, AKE96277.1, AKE96278.1, AKE96279.1, AKE96280.1, tssB-2, AKE96628.1, AKE96629.1, AKE96630.1 -> Secretion, and Type VI secretion system effector, Hcp
AKE96276.1, AKE96278.1, AKE96279.1, AKE96280.1, tssB-2 -> Mixed, incl. Hcp1-like superfamily, and EvpB/VC_A0108, tail sheath N-terminal domain
AKE96264.1, AKE96265.1, AKE96266.1, AKE96267.1, AKE96628.1, AKE96629.1, AKE96630.1 -> Mixed, incl. ImpA, N-terminal, type VI secretion system, and Type VI secretion, TssG
AKE93815.1, AKE93816.1, AKE93817.1, AKE93818.1, AKE93819.1, AKE93820.1 -> Mixed, incl. Ankyrin repeats, and Vgr protein, OB-fold domain superfamily
AKE93831.1, AKE93832.1, AKE93834.1, AKE93835.1, AKE93836.1 -> Type VI secretion system (T6SS), amidase immunity protein, and Signal
ung, nfo, AKE95426.1, nth, AKE96391.1 -> Base excision repair
AKE93741.1, AKE93802.1, AKE93803.1, AKE93804.1, AKE93805.1, AKE97192.1 -> Mog1/PsbP, alpha/beta/alpha sandwich, and RHS protein
AKE93810.1, AKE93811.1, AKE93812.1, AKE93813.1, AKE93814.1 -> Mixed, incl. RHS Repeat, and Extracellular region
AKE96967.1, AKE96969.1, AKE96970.1, AKE96971.1, AKE96972.1 -> Mixed, incl. Type VI secretion system protein DotU, and DcrB
AKE92988.1, AKE92989.1, AKE92990.1, AKE92991.1, AKE92992.1, AKE92993.1, AKE92994.1 -> Mixed, incl. Bacteriophage CII protein, and Host cell membrane
AKE93022.1, AKE93215.1, AKE93298.1, AKE93464.1, AKE93465.1, AKE93466.1, AKE93467.1, AKE93468.1, AKE93726.1, AKE93727.1, AKE93728.1, AKE93729.1, AKE93962.1, AKE93963.1, AKE93964.1, AKE93965.1, AKE93966.1, AKE94187.1, AKE94343.1, AKE94458.1, AKE94459.1, AKE94460.1, AKE94461.1, AKE94784.1, AKE95131.1, AKE95160.1, AKE95322.1, AKE95323.1, AKE95326.1, AKE95607.1, AKE95608.1, AKE95609.1, AKE95610.1, AKE95611.1, AKE95613.1, AKE95620.1, AKE95621.1, AKE95622.1, AKE96060.1, AKE96092.1, AKE96093.1, AKE96094.1, AKE96095.1, CSK29544_03656, AKE96603.1, AKE96626.1, AKE96764.1, AKE96785.1, AKE96786.1, AKE96787.1, AKE96788.1, AKE96789.1, AKE97023.1, AKE97024.1, AKE97025.1, AKE97026.1, AKE97027.1 -> Mixed, incl. Pilus, and Pili and flagellar-assembly chaperone, PapD N-terminal domain
AKE93022.1, AKE93215.1, AKE93298.1, AKE93468.1, AKE93726.1, AKE93727.1, AKE93728.1, AKE93729.1, AKE93962.1, AKE93963.1, AKE93964.1, AKE93965.1, AKE93966.1, AKE94187.1, AKE94343.1, AKE94458.1, AKE94459.1, AKE94460.1, AKE94461.1, AKE94784.1, AKE95131.1, AKE95160.1, AKE95322.1, AKE95323.1, AKE95326.1, AKE95607.1, AKE95608.1, AKE95609.1, AKE95610.1, AKE95611.1, AKE95613.1, AKE95620.1, AKE95621.1, AKE95622.1, AKE96060.1, CSK29544_03656, AKE96603.1, AKE96626.1, AKE96764.1, AKE96785.1, AKE96786.1, AKE96787.1, AKE96788.1, AKE96789.1, AKE97023.1, AKE97024.1, AKE97025.1, AKE97026.1, AKE97027.1 -> Mixed, incl. Pilus, and Pili and flagellar-assembly chaperone, PapD N-terminal domain
AKE93022.1, AKE93726.1, AKE93727.1, AKE93728.1, AKE93729.1, AKE93962.1, AKE93963.1, AKE93964.1, AKE93965.1, AKE93966.1, AKE94458.1, AKE94459.1, AKE94460.1, AKE94461.1, AKE95322.1, AKE95323.1, AKE95607.1, AKE95608.1, AKE95609.1, AKE95610.1, AKE95611.1, AKE95613.1, AKE95620.1, AKE95621.1, AKE95622.1, CSK29544_03656, AKE96603.1, AKE96785.1, AKE96786.1, AKE96787.1, AKE96788.1, AKE96789.1, AKE97023.1, AKE97024.1, AKE97025.1, AKE97026.1, AKE97027.1 -> Pilus, and Pili and flagellar-assembly chaperone, PapD N-terminal domain
AKE93022.1, AKE93726.1, AKE93727.1, AKE93728.1, AKE93729.1, AKE93962.1, AKE93963.1, AKE93964.1, AKE93965.1, AKE93966.1, AKE94458.1, AKE94459.1, AKE94460.1, AKE94461.1, AKE95322.1, AKE95323.1, CSK29544_03656, AKE96603.1, AKE96785.1, AKE96786.1, AKE96787.1, AKE96788.1, AKE96789.1, AKE97023.1, AKE97024.1, AKE97025.1, AKE97026.1, AKE97027.1 -> Pilus, and Pili assembly chaperone PapD, C-terminal domain
AKE93022.1, AKE93726.1, AKE93727.1, AKE93728.1, AKE93729.1, AKE94458.1, AKE94459.1, AKE94460.1, AKE94461.1, AKE95322.1, AKE95323.1, CSK29544_03656, AKE96603.1, AKE96785.1, AKE96786.1, AKE96787.1, AKE96788.1, AKE96789.1, AKE97023.1, AKE97024.1, AKE97025.1, AKE97026.1, AKE97027.1 -> Pilus, and Pili assembly chaperone PapD, C-terminal domain
AKE93726.1, AKE93727.1, AKE93728.1, AKE93729.1, AKE94458.1, AKE94459.1, AKE94460.1, AKE94461.1, AKE95322.1, AKE95323.1, AKE96785.1, AKE96786.1, AKE96787.1, AKE96788.1, AKE96789.1 -> Fimbrial usher porin activity, and Pili assembly chaperone PapD, C-terminal domain
AKE94458.1, AKE94459.1, AKE94460.1, AKE94461.1, AKE95322.1, AKE95323.1 -> Fimbrial usher porin activity, and Pili assembly chaperone PapD, C-terminal domain
AKE96785.1, AKE96786.1, AKE96787.1, AKE96788.1, AKE96789.1 -> Mixed, incl. Pili assembly chaperone, conserved site, and Fimbrium biogenesis
AKE93022.1, CSK29544_03656, AKE96603.1, AKE97023.1, AKE97024.1, AKE97025.1, AKE97026.1, AKE97027.1 -> Fimbrial protein, and Pili assembly chaperone PapD, C-terminal domain
AKE93962.1, AKE93963.1, AKE93964.1, AKE93965.1, AKE93966.1 -> Fimbrial protein, and Fimbrium biogenesis
AKE95607.1, AKE95608.1, AKE95609.1, AKE95610.1, AKE95611.1 -> Spore coat protein U, and Fimbrium biogenesis
cmoB, cmoA, AKE95634.1, AKE95635.1, AKE95636.1, aspS, AKE95638.1, AKE95639.1, ruvC, ruvA, ruvB -> Mixed, incl. Holliday junction resolvase complex, and tRNA wobble uridine modification
aspS, AKE95638.1, AKE95639.1, ruvC, ruvA, ruvB -> Mixed, incl. Holliday junction resolvase complex, and Four-way junction helicase activity
AKE93215.1, AKE93298.1, AKE94187.1, AKE94343.1, AKE94784.1, AKE95131.1, AKE95160.1, AKE95326.1, AKE96060.1, AKE96626.1, AKE96764.1 -> Mixed, incl. Autotransporter beta-domain, and AAA domain
AKE93298.1, AKE94187.1, AKE94343.1, AKE95160.1, AKE96764.1 -> Subtilase family, and Toxin activity
AKE93326.1, AKE93327.1, AKE93328.1, AKE93329.1, AKE93330.1 -> Mixed, incl. DNA helicase complex, and Transposition, DNA-mediated
AKE96596.1, AKE96597.1, AKE96598.1, AKE96599.1, AKE96601.1 -> Mixed, incl. PHP domain, and Mannose binding
AKE95235.1, AKE95236.1, AKE95237.1, AKE96178.1, AKE96179.1, AKE96826.1, cof -> Mixed, incl. Small MutS-related domain, and Pentapeptide repeats (8 copies)
AKE93321.1, AKE93322.1, AKE95316.1, AKE96218.1, AKE96219.1, rnfA, rnfB, rnfC, rnfD, rnfG, rnfE -> Electron transport, and Protein of unknown function (DUF2569)
rnfA, rnfB, rnfC, rnfD, rnfG, rnfE -> Mixed, incl. NqrDE/RnfAE, and Respiratory-chain NADH dehydrogenase 51 Kd subunit
AKE95060.1, AKE95061.1, AKE95062.1, AKE95063.1, AKE95064.1 -> Mixed, incl. Pentapeptide repeats (8 copies)
